Nitrogen metabolism in Sodalis glossinidius str. 'morsitans'
Subsystem of KBase model GCF_000010085.1, a genome-scale metabolic model of Sodalis glossinidius str. 'morsitans'. It holds 3 reactions and 2 genes.
The model file names no subsystems; reactions are grouped by the subsystem or pathway that their identifiers have in BiGG, VMH, KEGG or MetaCyc, so a group may be only a fragment of its pathway.

- 3 NADH + 5 H+ + Nitrite → 2 H2O + 3 NAD + NH3 in the cytosol. ammonium-hydroxide:NADP+ oxidoreductase (EC 1.6.6.-, 1.7.1.15, 1.7.1.4), encoded by SGP1_RS23455.
- H+ + H2CO3 ⇌ H2O + CO2 in the cytosol. carbonate hydro-lyase (carbon-dioxide-forming) (EC 4.2.1.1), encoded by SGP1_RS04330.
- 3 NADPH + 5 H+ + Nitrite → 2 H2O + 3 NADP + NH3 in the cytosol. Nitrite reductase (NAD(P)H) (EC 1.7.1.4), encoded by SGP1_RS23455.

Genes: SGP1_RS23455, SGP1_RS04330